# Secondary metabolism > phenolics > flavonoid biosynthesis > dihydroflavonols > flavonoid 3',5'-hydroxylase

Organism: Medicago truncatula
Source: MapMan bin assignment (PLAZA 5.0)

Genes assigned to this bin (1):
- Medtr3g436540

Identifier: 9.2.2.5.2
Parent bin: Secondary metabolism > phenolics > flavonoid biosynthesis > dihydroflavonols
